# C5-Branched dibasic acid metabolism - Vibrio atlanticus
KEGG pathway vsp00660
Organism: Vibrio atlanticus (Prokaryotes > Bacteria > other Gammaproteobacteria > Vibrio)
Derived from the reference map by orthology, which does not show that the pathway is active here.
Class: Metabolism > Carbohydrate metabolism

Isoleucine biosynthesis, pyruvate => 2-oxobutanoate (module M00535, partly present)
(1) Pyruvate => (R)-2-Methylmalate. Reaction R07399. No gene is listed for this step.
(2) (R)-2-Methylmalate <=> 2-Methylmaleate. (R)-2-Methylmalate <=> 2-Methylmaleate + H2O (R03896, EC 4.2.1.35). Catalysed by 3-isopropylmalate/(R)-2-methylmalate dehydratase large subunit: VS_0378; 3-isopropylmalate/(R)-2-methylmalate dehydratase small subunit: VS_0377.
(3) 2-Methylmaleate <=> D-erythro-3-Methylmalate. 2-Methylmaleate + H2O <=> D-erythro-3-Methylmalate (R03898, EC 4.2.1.35). Catalysed by 3-isopropylmalate/(R)-2-methylmalate dehydratase large subunit: VS_0378; 3-isopropylmalate/(R)-2-methylmalate dehydratase small subunit: VS_0377.
(4) D-erythro-3-Methylmalate <=> 2-Oxobutanoate. 2-Oxobutanoate + CO2 + NADH + H+ <=> D-erythro-3-Methylmalate + NAD+ (R00994, EC 1.1.1.85). Catalysed by 3-isopropylmalate dehydrogenase: VS_0379.

Further reactions
- Pyruvate => Parapyruvate. Parapyruvate <=> 2 Pyruvate (R00008, EC 4.1.3.17). Catalysed by 4-hydroxy-4-methyl-2-oxoglutarate aldolase: VS_1593.
- Pyruvate => (S)-2-Acetolactate. (S)-2-Acetolactate + CO2 <=> 2 Pyruvate (R00226, EC 2.2.1.6). Catalysed by acetolactate synthase I/II/III large subunit: VS_0388, VS_3143; acetolactate synthase I/III small subunit: VS_0389; acetolactate synthase II small subunit: VS_3144.
- Itaconate <=> Itaconyl-CoA. ATP + Itaconate + CoA <=> ADP + Orthophosphate + Itaconyl-CoA (R02404, EC 6.2.1.5). Catalysed by succinyl-CoA synthetase alpha subunit: VS_2240; succinyl-CoA synthetase beta subunit: VS_2241.
